Pathway: Arginine and proline metabolism - Sander lucioperca (pikeperch)
KEGG pathway sluc00330
Organism: Sander lucioperca (pikeperch) (Eukaryotes > Animals > Fishes > other Teleostei)
Projected from a reference pathway through KEGG orthologs, so not all of it need apply to this organism.
Class: Metabolism > Amino acid metabolism

Proline metabolism (module M00972, complete in this genome):
(1) L-Ornithine <=> L-Glutamate 5-semialdehyde. L-Ornithine + 2-Oxoglutarate <=> L-Glutamate 5-semialdehyde + L-Glutamate (R00667, EC 2.6.1.13). Catalysed by ornithine--oxo-acid transaminase: oat (116061432).
(2) L-Glutamate 5-semialdehyde <=> (S)-1-Pyrroline-5-carboxylate. L-Glutamate 5-semialdehyde <=> (S)-1-Pyrroline-5-carboxylate + H2O (R03314). Non-enzymatic.
(3) (S)-1-Pyrroline-5-carboxylate <=> L-Proline. L-Proline + NAD+ <=> (S)-1-Pyrroline-5-carboxylate + NADH + H+ (R01248, EC 1.5.1.2). Catalysed by pyrroline-5-carboxylate reductase: pycr3 (116038193), pycr1b (116042600), pycr1a (116059370). Alternatively: L-Proline + NADP+ <=> (S)-1-Pyrroline-5-carboxylate + NADPH + H+ (R01251, EC 1.5.1.2). Catalysed by pyrroline-5-carboxylate reductase: pycr3, pycr1b, pycr1a.
(4) L-Proline => (S)-1-Pyrroline-5-carboxylate. L-Proline + Quinone <=> (S)-1-Pyrroline-5-carboxylate + Hydroquinone (R01253, EC 1.5.5.2). Catalysed by proline dehydrogenase: prodha (116034936), prodhb (116054037).

Creatine pathway (module M00047, complete in this genome):
(1) L-Arginine <=> Guanidinoacetate. L-Arginine + Glycine <=> L-Ornithine + Guanidinoacetate (R00565, EC 2.1.4.1). Catalysed by glycine amidinotransferase: gatm (116054650), 116055480.
(2) Guanidinoacetate => Creatine. S-Adenosyl-L-methionine + Guanidinoacetate <=> S-Adenosyl-L-homocysteine + Creatine (R01883, EC 2.1.1.2). Catalysed by guanidinoacetate N-methyltransferase: gamt (116053066).
(3) Creatine => Phosphocreatine. ATP + Creatine <=> ADP + Phosphocreatine (R01881, EC 2.7.3.2). Catalysed by creatine kinase: ckba (116036774), ckmt1 (116046799), ckmt2a (116051007), 116054376, ckbb (116061191); creatine kinase M-type: zgc:172076 (116050953), ckmb (116053212), ckma (116058112).
(4) Phosphocreatine => Creatinine. Phosphocreatine <=> Creatinine + Orthophosphate (R07420). Non-enzymatic.

Proline biosynthesis, glutamate => proline (module M00015, complete in this genome):
(1) L-Glutamate => L-Glutamyl 5-phosphate. ATP + L-Glutamate <=> ADP + L-Glutamyl 5-phosphate (R00239, EC 2.7.2.11). Catalysed by delta-1-pyrroline-5-carboxylate synthetase: 116039455, aldh18a1 (116061370).
(2) L-Glutamyl 5-phosphate => L-Glutamate 5-semialdehyde. L-Glutamate 5-semialdehyde + Orthophosphate + NADP+ <=> L-Glutamyl 5-phosphate + NADPH + H+ (R03313, EC 1.2.1.41). Catalysed by delta-1-pyrroline-5-carboxylate synthetase: 116039455, aldh18a1.
(3) L-Glutamate 5-semialdehyde <=> (S)-1-Pyrroline-5-carboxylate. L-Glutamate 5-semialdehyde <=> (S)-1-Pyrroline-5-carboxylate + H2O (R03314). Non-enzymatic.
(4) (S)-1-Pyrroline-5-carboxylate <=> L-Proline. Reaction R01251 (pycr3, pycr1b, pycr1a), as in step 3 of module M00972.

Polyamine biosynthesis, arginine => ornithine => putrescine (module M00134, complete in this genome):
(1) L-Arginine => L-Ornithine. L-Arginine + H2O <=> L-Ornithine + Urea (R00551, EC 3.5.3.1). Catalysed by arginase: arg2 (116057627), 116063130, 118494284.
(2) L-Ornithine => Putrescine. L-Ornithine <=> Putrescine + CO2 (R00670, EC 4.1.1.17). Catalysed by ornithine decarboxylase: 116053683.

GABA biosynthesis, eukaryotes, putrescine => GABA (module M00135, complete in this genome):
(1) Putrescine => N-Acetylputrescine. Reaction R01156. No gene is listed for this step.
(2) N-Acetylputrescine => N4-Acetylaminobutanal. N-Acetylputrescine + H2O + Oxygen <=> N4-Acetylaminobutanal + Ammonia + Hydrogen peroxide (R04025, EC 1.4.3.4). Catalysed by monoamine oxidase: si:ch211-127i16.2 (116034803), maoa (116050658).
(3) N4-Acetylaminobutanal => 4-Acetamidobutanoate. N4-Acetylaminobutanal + NAD+ + H2O <=> 4-Acetamidobutanoate + NADH + H+ (R05050, EC 1.2.1.3). Catalysed by aldehyde dehydrogenase (NAD+): aldh3a2b (116037051), 116040311, 116040325, aldh16a1 (116063902), 116066639; aldehyde dehydrogenase family 9 member A1: 116039685, aldh9a1b (116045793); aldehyde dehydrogenase family 7 member A1: aldh7a1 (116055256).
(4) 4-Acetamidobutanoate => 4-Aminobutanoate. Reaction R01987. No gene is listed for this step.

Polyamine biosynthesis, arginine => agmatine => putrescine => spermidine (module M00133, partly present):
(1) L-Arginine => Agmatine. Reaction R00566. No gene is listed for this step.
(2) Agmatine => Putrescine. Reaction R01157. No gene is listed for this step.
(3) New starting compound: S-Adenosyl-L-methionine => S-Adenosylmethioninamine. S-Adenosyl-L-methionine + H+ <=> S-Adenosylmethioninamine + CO2 (R00178, EC 4.1.1.50). Catalysed by S-adenosylmethionine decarboxylase: amd1 (116040327).
(4) S-Adenosylmethioninamine + Putrescine => Spermidine. S-Adenosylmethioninamine + Putrescine <=> 5'-Methylthioadenosine + Spermidine (R01920, EC 2.5.1.16). Catalysed by spermidine synthase: srm (116041035).

Further reactions:
- L-Glutamate 5-semialdehyde => L-Glutamate. L-Glutamate 5-semialdehyde + NADP+ + H2O <=> L-Glutamate + NADPH + H+ (R13148, EC 1.2.1.88). Catalysed by 1-pyrroline-5-carboxylate dehydrogenase: aldh4a1 (116061835).
- L-Arginine => N(omega)-Hydroxyarginine. L-Arginine + Oxygen + NADPH + H+ <=> N(omega)-Hydroxyarginine + NADP+ + H2O (R00558, EC 1.14.13.39). Catalysed by nitric-oxide synthase, brain: nos1 (116054158).
- N(omega)-Hydroxyarginine => Nitric oxide. NADPH + 2 N(omega)-Hydroxyarginine + 2 Oxygen + H+ <=> NADP+ + 2 Nitric oxide + 2 L-Citrulline + 2 H2O (R00111, EC 1.14.13.39). Catalysed by nitric-oxide synthase, brain: nos1.
- 4-Guanidinobutanoate <=> 4-Aminobutanoate. 4-Guanidinobutanoate + H2O <=> 4-Aminobutanoate + Urea (R01990, EC 3.5.3.7). Catalysed by taurocyamine/4-guanidinobutanoate/3-guanidinopropanoate hydrolase: agmat (116043722).
- 4-Aminobutanoate => 4-Guanidinobutanoate. L-Arginine + 4-Aminobutanoate <=> L-Ornithine + 4-Guanidinobutanoate (R01989, EC 2.1.4.1). Catalysed by glycine amidinotransferase: gatm, 116055480.
- 4-Aminobutanoate => Homocarnosine. Homocarnosine + H2O <=> 4-Aminobutanoate + L-Histidine (R01992, EC 3.4.13.18). Catalysed by cytosolic nonspecific dipeptidase: 116047369, 116052110.
- Putrescine => 4-Aminobutyraldehyde. Putrescine + Oxygen + H2O <=> 4-Aminobutyraldehyde + Ammonia + Hydrogen peroxide (R01151, EC 1.4.3.22). Catalysed by diamine oxidase: aoc1 (116048943).
- 4-Aminobutyraldehyde => 4-Aminobutanoate. 4-Aminobutyraldehyde + NADP+ + H2O <=> 4-Aminobutanoate + NADPH + H+ (R01986, EC 1.2.1.3). Catalysed by aldehyde dehydrogenase (NAD+): aldh3a2b, 116040311, 116040325, aldh16a1, 116066639; aldehyde dehydrogenase family 9 member A1: 116039685, aldh9a1b; aldehyde dehydrogenase family 7 member A1: aldh7a1.
- 4-Aminobutyraldehyde => 4-Aminobutanoate. 4-Aminobutyraldehyde + NAD+ + H2O <=> 4-Aminobutanoate + NADH + H+ (R02549, EC 1.2.1.3). Catalysed by aldehyde dehydrogenase (NAD+): aldh3a2b, 116040311, 116040325, aldh16a1, 116066639; aldehyde dehydrogenase family 9 member A1: 116039685, aldh9a1b; aldehyde dehydrogenase family 7 member A1: aldh7a1.
- Putrescine => N-Acetylputrescine. Acetyl-CoA + Putrescine <=> CoA + N-Acetylputrescine (R01154, EC 2.3.1.57). Catalysed by diamine N-acetyltransferase: 116040049, sat2a.1 (116043261), 116064762, sat2b (116064975).
- S-Adenosylmethioninamine + Spermidine => Spermine. S-Adenosylmethioninamine + Spermidine <=> 5'-Methylthioadenosine + Spermine (R02869, EC 2.5.1.22). Catalysed by spermine synthase: sms (116064798).
- Spermine => Spermidine. Spermine + Oxygen + H2O <=> Spermidine + 3-Aminopropanal + Hydrogen peroxide (R09076, EC 1.5.3.16). Catalysed by spermine oxidase: smox (116034205).
- L-Glutamate 5-semialdehyde => L-Glutamate. L-Glutamate 5-semialdehyde + NAD+ + H2O <=> L-Glutamate + NADH + H+ (R00245, EC 1.2.1.88). Catalysed by 1-pyrroline-5-carboxylate dehydrogenase: aldh4a1.
- (S)-1-Pyrroline-5-carboxylate => L-Glutamate. (S)-1-Pyrroline-5-carboxylate + NAD+ + 2 H2O <=> L-Glutamate + NADH + H+ (R00707, EC 1.2.1.88). Catalysed by 1-pyrroline-5-carboxylate dehydrogenase: aldh4a1.
- L-Proline => Hydroxyproline. L-Proline + 2-Oxoglutarate + Oxygen <=> Hydroxyproline + Succinate + CO2 (R01252, EC 1.14.11.2). Catalysed by prolyl 4-hydroxylase: p4ha3 (116048461), 116052757, p4ha1b (116055964), 116058517.
- Hydroxyproline => L-1-Pyrroline-3-hydroxy-5-carboxylate. Hydroxyproline + Quinone <=> L-1-Pyrroline-3-hydroxy-5-carboxylate + Hydroquinone (R03295, EC 1.5.5.3). Catalysed by hydroxyproline dehydrogenase: prodh2 (116061559).
- L-1-Pyrroline-3-hydroxy-5-carboxylate => Hydroxyproline. Hydroxyproline + NAD+ <=> L-1-Pyrroline-3-hydroxy-5-carboxylate + NADH + H+ (R03291, EC 1.5.1.2). Catalysed by pyrroline-5-carboxylate reductase: pycr3, pycr1b, pycr1a.
- L-1-Pyrroline-3-hydroxy-5-carboxylate => Hydroxyproline. Hydroxyproline + NADP+ <=> L-1-Pyrroline-3-hydroxy-5-carboxylate + NADPH + H+ (R03293, EC 1.5.1.2). Catalysed by pyrroline-5-carboxylate reductase: pycr3, pycr1b, pycr1a.
- L-4-Hydroxyglutamate semialdehyde => L-erythro-4-Hydroxyglutamate. L-erythro-4-Hydroxyglutamate + NADH + H+ <=> L-4-Hydroxyglutamate semialdehyde + NAD+ + H2O (R05051, EC 1.2.1.88). Catalysed by 1-pyrroline-5-carboxylate dehydrogenase: aldh4a1.
- L-erythro-4-Hydroxyglutamate => (4R)-4-Hydroxy-2-oxoglutarate. L-erythro-4-Hydroxyglutamate + 2-Oxoglutarate <=> (4R)-4-Hydroxy-2-oxoglutarate + L-Glutamate (R05052, EC 2.6.1.1). Catalysed by aspartate aminotransferase, cytoplasmic: 116049894, got1l1 (116053895), got1 (116053917); aspartate aminotransferase, mitochondrial: got2b (116060591).
- (4R)-4-Hydroxy-2-oxoglutarate => Glyoxylate + Pyruvate. (4R)-4-Hydroxy-2-oxoglutarate <=> Pyruvate + Glyoxylate (R00471, EC 4.1.3.16). Catalysed by 4-hydroxy-2-oxoglutarate aldolase: hoga1 (116049892).
- L-1-Pyrroline-3-hydroxy-5-carboxylate => L-erythro-4-Hydroxyglutamate. L-1-Pyrroline-3-hydroxy-5-carboxylate + NAD+ + 2 H2O <=> L-erythro-4-Hydroxyglutamate + NADH + H+ (R04444, EC 1.2.1.88). Catalysed by 1-pyrroline-5-carboxylate dehydrogenase: aldh4a1.
- L-1-Pyrroline-3-hydroxy-5-carboxylate => L-erythro-4-Hydroxyglutamate. L-1-Pyrroline-3-hydroxy-5-carboxylate + NADP+ + 2 H2O <=> L-erythro-4-Hydroxyglutamate + NADPH + H+ (R04445, EC 1.2.1.88). Catalysed by 1-pyrroline-5-carboxylate dehydrogenase: aldh4a1.
- D-Proline => 1-Pyrroline-2-carboxylate. D-Proline + Oxygen <=> 1-Pyrroline-2-carboxylate + Hydrogen peroxide (R02894, EC 1.4.3.3). Catalysed by D-amino-acid oxidase: 116056739.
- Peptide => L-Proline. Peptide + H2O <=> L-Proline + Peptide (R00135, EC 3.4.11.5). Catalysed by cytosol aminopeptidase: lap3 (116034346).
- trans-3-Hydroxy-L-proline => 1-Pyrroline-2-carboxylate. trans-3-Hydroxy-L-proline <=> 1-Pyrroline-2-carboxylate + H2O (R04374, EC 4.2.1.77). Catalysed by trans-L-3-hydroxyproline dehydratase: 116066328.

Modules complete in this genome:
- Polyamine biosynthesis, arginine => ornithine => putrescine (M00134)
- GABA biosynthesis, eukaryotes, putrescine => GABA (M00135)
- Creatine pathway (M00047)
- Proline biosynthesis, glutamate => proline (M00015)
- Proline degradation, proline => glutamate (M00970)
- Proline metabolism (M00972)
